Pyrimidine biosynthesis in Thiohalocapsa PB-PSB1

Genome GCA_016745215.1 (Gammaproteobacteria); 8 of 10 orthologous groups present.

- PyrB, Asparta (COG0540; Hte carbamoyltransferase, catalytic subunit): N838_08280 (QQO57731.1, 330 aa)
- AllB, Dihydroorotase (COG0044; EC 3.5.2.3): N838_06995 (QQO53145.1, 446 aa), N838_08275 (QQO53363.1, 440 aa)
  (S)-dihydroorotate + H2O = N-carbamoyl-L-aspartate + H(+)
- PyrD, Dihydroorotate dehydrogenase (COG0167; EC 1.3.5.2): N838_16860 (QQO54762.1, 338 aa), N838_32020 (QQO58200.1, 361 aa)
  (S)-dihydroorotate + a quinone = orotate + a quinol
- PyrE, Orotate phosphoribosyltransferase (COG0461; EC 2.4.2.10): N838_22220 (QQO55657.1, 217 aa)
  orotidine 5'-phosphate + diphosphate = orotate + 5-phospho-alpha-D-ribose 1-diphosphate
- PyrF, Orotidine-5'-phosphate decarboxylase (COG0284; EC 4.1.1.23): N838_06170 (QQO53013.1, 241 aa)
  orotidine 5'-phosphate + H(+) = UMP + CO2
- Adk, Adenylate kinase (COG0563; EC 2.7.4.3): N838_15635 (QQO54559.1, 220 aa)
  AMP + ATP = 2 ADP
- Ndk, Nucleoside diphosphate kinase (COG0105; EC 2.7.4.6): N838_30250 (QQO56998.1, 142 aa)
  (1) a ribonucleoside 5'-diphosphate + ATP = a ribonucleoside 5'-triphosphate + ADP. (2) a 2'-deoxyribonucleoside 5'-diphosphate + ATP = a 2'-deoxyribonucleoside 5'-triphosphate + ADP
- PyrG, CTP synthase (UTP-ammonia lyase) (COG0504; EC 6.3.4.2): N838_28710 (QQO58140.1, 548 aa)
  UTP + L-glutamine + ATP + H2O = CTP + L-glutamate + ADP + phosphate + 2 H(+)
Not found in this genome: PyrC (COG0418), PyrH (COG0528)
